One subsystem of EMBL GEMs Caldimonas manganoxidans ATCC BAA 369, a genome-scale metabolic model of Caldimonas manganoxidans ATCC BAA 369: 47 reactions and 50 genes.
The model file names no subsystems; reactions are grouped by the subsystem or pathway that their identifiers have in BiGG, VMH, KEGG or MetaCyc, so a group may be only a fragment of its pathway.

1. 2 Phosphoglycolate transport inout via proton symport
   H+ [extracellular space] + 2-Phosphoglycolate [extracellular space] <=> 2-Phosphoglycolate [cytosol] + H+ [cytosol]

2. 5 Methylthio D ribose transport inout via proton symport
   5-Methylthio-D-ribose [extracellular space] + H+ [extracellular space] <=> 5-Methylthio-D-ribose [cytosol] + H+ [cytosol]

3. Agmatine/putrescine antiporter (periplasm)
   Putrescine [cytosol] + Agmatine [periplasm] <=> Agmatine [cytosol] + Putrescine [periplasm]
   Genes: WP_019561539.1

4. L-alanine transport via ABC system
   ATP [cytosol] + H2O [cytosol] + L-Alanine [extracellular space] => ADP [cytosol] + L-Alanine [cytosol] + H+ [cytosol] + Phosphate [cytosol]
   Genes: WP_019560173.1 and WP_019561959.1 and WP_019561960.1 and WP_019561961.1 and WP_033370852.1

5. L-arabinose transport via ABC system, EC 3.6.3.17
   ATP [cytosol] + H2O [cytosol] + L-Arabinose [extracellular space] => ADP [cytosol] + L-Arabinose [cytosol] + H+ [cytosol] + Phosphate [cytosol]
   Genes: WP_019560953.1

6. Citrate transport in via Ni complex
   Citrate [extracellular space] + H+ [extracellular space] + Nickel [extracellular space] => Citrate [cytosol] + H+ [cytosol] + Nickel [cytosol]

7. Chromate transport out via proton antiport
   H+ [extracellular space] + Chromate [cytosol] => H+ [cytosol] + Chromate [extracellular space]
   Genes: WP_019561507.1

8. Copper export via ATPase, EC 3.6.3.4
   ATP [cytosol] + Cu2+ [cytosol] + H2O [cytosol] => ADP [cytosol] + H+ [cytosol] + Phosphate [cytosol] + Cu2+ [extracellular space]
   Genes: WP_019561598.1

9. L cystine transport via ABC system
   ATP [cytosol] + H2O [cytosol] + L-Cystathionine [extracellular space] => ADP [cytosol] + L-Cystathionine [cytosol] + H+ [cytosol] + Phosphate [cytosol]

10. Dextrin transport in via proton symport
   H+ [extracellular space] + Dextrin [extracellular space] => H+ [cytosol] + Dextrin [cytosol]

11. D-fructose transport via PEP:Pyr PTS
   Phosphoenolpyruvate [cytosol] + D-Fructose [extracellular space] => D-Fructose 1-phosphate [cytosol] + Pyruvate [cytosol]
   Genes: WP_019560644.1 or (WP_019560617.1 and WP_019560644.1 and WP_019561297.1)

12. Glucose 1 phosphate transport via phosphate antiport
   2 Phosphate [cytosol] + D-Glucose 1-phosphate [extracellular space] => D-Glucose 1-phosphate [cytosol] + 2 Phosphate [extracellular space]

13. Galactarate transport in via proton symport
   H+ [extracellular space] + D Galactarate [extracellular space] => H+ [cytosol] + D Galactarate [cytosol]

14. D-galacturonate transport via proton symport, reversible
   D-Galacturonate [extracellular space] + H+ [extracellular space] <=> D-Galacturonate [cytosol] + H+ [cytosol]
   Genes: WP_019560619.1

15. D-glucuronate transport via proton symport, reversible
   D-Glucuronate [extracellular space] + H+ [extracellular space] <=> D-Glucuronate [cytosol] + H+ [cytosol]
   Genes: WP_019560619.1

16. L-glutamate transport via ABC system, EC 3.6.3.21
   ATP [cytosol] + H2O [cytosol] + L-Glutamate [extracellular space] => ADP [cytosol] + L-Glutamate [cytosol] + H+ [cytosol] + Phosphate [cytosol]
   Genes: WP_019559570.1 and WP_026330144.1

17. Glycine transport via ABC system
   ATP [cytosol] + H2O [cytosol] + Glycine [periplasm] => ADP [cytosol] + Glycine [cytosol] + H+ [cytosol] + Phosphate [cytosol]
   Genes: WP_019560484.1 and WP_019560485.1 and WP_019560486.1 and WP_026330107.1

18. Glycine betaine transport via proton symport, reversible
   Glycine betaine [extracellular space] + H+ [extracellular space] <=> Glycine betaine [cytosol] + H+ [cytosol]
   Genes: WP_019561638.1

19. Sn-Glycerol 3-phosphate transport via ABC system, EC 3.6.3.20
   ATP [cytosol] + H2O [cytosol] + Glycerol 3-phosphate [extracellular space] => ADP [cytosol] + Glycerol 3-phosphate [cytosol] + H+ [cytosol] + Phosphate [cytosol]
   Genes: WP_019560936.1 and WP_019560937.1 and WP_019560938.1 and WP_019560939.1

20. Hexadecanoate transport via proton symport
   H+ [periplasm] + Hexadecanoate (n-C16:0) [periplasm] => H+ [cytosol] + Hexadecanoate (n-C16:0) [cytosol]
   Genes: WP_019559623.1

21. L-isoleucine transport via ABC system
   ATP [cytosol] + H2O [cytosol] + L-Isoleucine [extracellular space] => ADP [cytosol] + H+ [cytosol] + L-Isoleucine [cytosol] + Phosphate [cytosol]
   Genes: WP_019560173.1 and WP_019561959.1 and WP_019561960.1 and WP_019561961.1 and WP_033370852.1

22. Inositol transport in via proton symport
   H+ [extracellular space] + Myo-Inositol [extracellular space] <=> H+ [cytosol] + Myo-Inositol [cytosol]

23. Potassium transport via uniport (facilitated diffusion)
   Potassium [extracellular space] => Potassium [cytosol]
   Genes: WP_019561379.1

24. L-leucine transport via ABC system
   ATP [cytosol] + H2O [cytosol] + L-Leucine [extracellular space] => ADP [cytosol] + H+ [cytosol] + L-Leucine [cytosol] + Phosphate [cytosol]
   Genes: WP_019560173.1 and WP_019561959.1 and WP_019561960.1 and WP_019561961.1 and WP_033370852.1

25. L LACt3
   L-Lactate [cytosol] + H+ [extracellular space] => H+ [cytosol] + L-Lactate [extracellular space]
   Genes: WP_019560727.1

26. L lysine transport out via proton antiport reversible
   L-Lysine [cytosol] + H+ [extracellular space] => H+ [cytosol] + L-Lysine [extracellular space]
   Genes: WP_026330282.1

27. D malate transport in via proton symport
   H+ [extracellular space] + D-Malate [extracellular space] => H+ [cytosol] + D-Malate [cytosol]

28. Maltose transport via ABC system, EC 3.6.3.19
   ATP [cytosol] + H2O [cytosol] + Maltose [extracellular space] => ADP [cytosol] + H+ [cytosol] + Maltose [cytosol] + Phosphate [cytosol]
   Genes: WP_019559434.1 and WP_019559435.1 and WP_019559436.1 and WP_019559437.1 and WP_083932361.1

29. Maltohexaose transport via ABC system
   ATP [cytosol] + H2O [cytosol] + Maltohexaose [extracellular space] => ADP [cytosol] + H+ [cytosol] + Maltohexaose [cytosol] + Phosphate [cytosol]
   Genes: WP_019559434.1 and WP_019559435.1 and WP_019559436.1 and WP_019559437.1 and WP_083932361.1

30. Maltotriose transport via ABC system, EC 3.6.3
   ATP [cytosol] + H2O [cytosol] + Maltotriose [extracellular space] => ADP [cytosol] + H+ [cytosol] + Maltotriose [cytosol] + Phosphate [cytosol]
   Genes: WP_019559434.1 and WP_019559435.1 and WP_019559436.1 and WP_019559437.1 and WP_083932361.1

31. Magnesium transport in/out via permease (no H+)
   Magnesium [extracellular space] => Magnesium [cytosol]
   Genes: WP_019561818.1

32. Nitrate transport in via proton symport
   H+ [extracellular space] + Nitrate [extracellular space] => H+ [cytosol] + Nitrate [cytosol]
   Genes: WP_051090174.1

33. Nitrate transport in via nitrite antiport
   Nitrite [cytosol] + Nitrate [extracellular space] => Nitrate [cytosol] + Nitrite [extracellular space]
   Genes: WP_019559492.1

34. O-antigen unit (O5) translocase
   H+ [periplasm] + Undecaprenyl diphosphate galactose-rhamnose-mannose-abequose-acetyl [cytosol] => H+ [cytosol] + Undecaprenyl diphosphate galactose-rhamnose-mannose-abequose-acetyl [periplasm]

35. O-antigen unit (O5) translocase
   Undecaprenyl diphosphate galactose-rhamnose-mannose-abequose-acetyl [periplasm] => Undecaprenyl diphosphate galactose-rhamnose-mannose-abequose-acetyl [extracellular space]

36. Octadecanoate transport via proton symport
   H+ [periplasm] + Octadecanoate (n-C18:0) [periplasm] => H+ [cytosol] + Octadecanoate (n-C18:0) [cytosol]
   Genes: WP_019560689.1

37. Octadecenoate transport via proton symport
   H+ [periplasm] + Octadecenoate (n-C18:1) [periplasm] => H+ [cytosol] + Octadecenoate (n-C18:1) [cytosol]
   Genes: WP_019560689.1

38. Pdima translocase
   Phthiocerol dimycocerosate A (Mtb) [cytosol] => Phthiocerol dimycocerosate A (Mtb) [extracellular space]

39. Phosphate transport via ABC system, EC 3.6.3.27
   ATP [cytosol] + H2O [cytosol] + Phosphate [extracellular space] => ADP [cytosol] + H+ [cytosol] + 2 Phosphate [cytosol]
   Genes: WP_019560681.1 or (WP_019560295.1 and WP_019560296.1 and WP_019560298.1 and WP_051090196.1)

40. Sulfate transport in via proton symport
   H+ [extracellular space] + Sulfate [extracellular space] => H+ [cytosol] + Sulfate [cytosol]
   Genes: WP_019560879.1 or WP_019561503.1

41. Sulfur diffusion
   Sulfur [extracellular space] <=> Sulfur [cytosol]
   Genes: none (spontaneous)

42. Sulfate transport via ABC system, EC 3.6.3.25
   ATP [cytosol] + H2O [cytosol] + Sulfate [extracellular space] => ADP [cytosol] + H+ [cytosol] + Phosphate [cytosol] + Sulfate [cytosol]
   Genes: WP_019561503.1 or (WP_019559925.1 and WP_019559926.1 and WP_019559927.1 and WP_019561580.1)

43. Tartrate/succinate antiporter
   Succinate [cytosol] + L-tartrate [extracellular space] <=> L-tartrate [cytosol] + Succinate [extracellular space]

44. Thiosulfate transport via ABC system, EC 3.6.3.25
   ATP [cytosol] + H2O [cytosol] + Thiosulfate [extracellular space] => ADP [cytosol] + H+ [cytosol] + Phosphate [cytosol] + Thiosulfate [cytosol]
   Genes: WP_019561503.1 or (WP_019559925.1 and WP_019559926.1 and WP_019559927.1 and WP_019561580.1) or (WP_019559926.1 and WP_019559927.1 and WP_019560107.1 and WP_019561580.1)

45. Uracil transport in via proton symport
   H+ [extracellular space] + Uracil [extracellular space] => H+ [cytosol] + Uracil [cytosol]
   Genes: WP_019562211.1

46. L-valine transport via ABC system
   ATP [cytosol] + H2O [cytosol] + L-Valine [extracellular space] => ADP [cytosol] + H+ [cytosol] + Phosphate [cytosol] + L-Valine [cytosol]
   Genes: WP_019560173.1 and WP_019561959.1 and WP_019561960.1 and WP_019561961.1 and WP_033370852.1

47. D-xylose transport in via proton symport
   H+ [extracellular space] + D-Xylose [extracellular space] => H+ [cytosol] + D-Xylose [cytosol]

Genes: WP_019561539.1, WP_019560173.1, WP_019561959.1, WP_019561960.1, WP_019561961.1, WP_033370852.1, WP_019560953.1, WP_019561507.1, WP_019561598.1, WP_019560644.1, WP_019560617.1, WP_019561297.1, WP_019560619.1, WP_019559570.1, WP_026330144.1, WP_019560484.1, WP_019560485.1, WP_019560486.1, WP_026330107.1, WP_019561638.1, WP_019560936.1, WP_019560937.1, WP_019560938.1, WP_019560939.1, WP_019559623.1, WP_019561379.1, WP_019560727.1, WP_026330282.1, WP_019559434.1, WP_019559435.1, WP_019559436.1, WP_019559437.1, WP_083932361.1, WP_019561818.1, WP_051090174.1, WP_019559492.1, WP_019560689.1, WP_019560681.1, WP_019560295.1, WP_019560296.1, WP_019560298.1, WP_051090196.1, WP_019560879.1, WP_019561503.1, WP_019559925.1, WP_019559926.1, WP_019559927.1, WP_019561580.1, WP_019560107.1, WP_019562211.1

Subsystem: Transport